EMBL GEMs Dethiobacter alkaliphilus AHT 1: Citric Acid Cycle
Organism: Dethiobacter alkaliphilus AHT 1
6 reactions and 6 genes.
The model file names no subsystems; reactions are grouped by the subsystem or pathway that their identifiers have in BiGG, VMH, KEGG or MetaCyc, so a group may be only a fragment of its pathway.

1. Citrate synthase (CS), EC 2.3.3.3
   Acetyl-CoA + H2O + Oxaloacetate → Citrate + CoA + H+  (cytosol)
   Genes: WP_040379249.1

2. Aconitase (ACONT), EC 4.2.1.3
   Citrate ⇌ Isocitrate  (cytosol)
   Genes: WP_008513728.1

3. Aconitase (half-reaction B, Isocitrate hydro-lyase) (ACONTb), EC 4.2.1.3
   Cis-Aconitate + H2O ⇌ Isocitrate  (cytosol)
   Genes: WP_008513728.1

4. Aconitase (half-reaction A, Citrate hydro-lyase) (ACONTa), EC 4.2.1.3
   Citrate ⇌ Cis-Aconitate + H2O  (cytosol)
   Genes: WP_008513728.1

5. Fumarase (FUM), EC 4.2.1.2
   Fumarate + H2O ⇌ L-Malate  (cytosol)
   Genes: WP_008518492.1 and WP_008518494.1

6. Succinyl-CoA synthetase (ADP-forming) (SUCOAS), EC 6.2.1.5
   ATP + CoA + Succinate ⇌ ADP + Phosphate + Succinyl-CoA  (cytosol)
   Genes: WP_008516767.1 and WP_008516768.1

Genes: WP_008513728.1, WP_040379249.1, WP_008518492.1, WP_008518494.1, WP_008516767.1, WP_008516768.1